XMP biosynthesis via de novo pathway in Sphingobium quisquiliarum P25

Class: Purine metabolism. Proteins placed by automatic annotation (unreviewed entries).

Sub-pathway: XMP from IMP
Step 1 of 1: IMP dehydrogenase (EC 1.1.1.205). Genes: guaB (L288_06285, T0GYQ5)
  IMP + NAD(+) + H2O = XMP + NADH + H(+) [RHEA:11708]
